A KEGG organism pathway
Organism: Synechococcus elongatus PCC 7942 = FACHB-805 (Prokaryotes > Bacteria > Cyanobacteriota > Synechococcus)
Projected from a reference pathway through KEGG orthologs, so not all of it need apply to this organism.

[Interactions and regulation (reference wiring, genes placed by orthology)]
- Sulfate/Thiosulfate is linked to the complex of Synpcc7942_1680 [cysA] + Synpcc7942_1685 [cysW]/Synpcc7942_1688 [cysW] + Synpcc7942_1682 [cysU]/Synpcc7942_1687 [cysU] + Synpcc7942_1686 [cysP] (relation type not given).
- Orthophosphate is linked to the complex of Synpcc7942_2441 [pstB]/Synpcc7942_1450 [pstB] + Synpcc7942_2442 [pstA] + Synpcc7942_2443 [pstC] + Synpcc7942_2444 [pstS]/Synpcc7942_2445 [pstS] (relation type not given).
- HCO3- is linked to the complex of Synpcc7942_1491 [cmpD] + Synpcc7942_1490 [cmpC] + Synpcc7942_1489 [cmpB] + Synpcc7942_1488 [cmpA] (relation type not given).
- Nitrate/Nitrite/Cyanate is linked to the complex of Synpcc7942_1236 [nrtD] + Synpcc7942_1237 [nrtC]/Synpcc7942_2105 [nrtC] + Synpcc7942_1238 [nrtB]/Synpcc7942_2106 [nrtB] + Synpcc7942_2107 [nrtA]/Synpcc7942_1239 [nrtA] (relation type not given).
- Lipopolysaccharide is linked to the complex of Synpcc7942_1244 [wzt] + Synpcc7942_1126 [wzm] (relation type not given).
- Fe3+ is linked to the complex of Synpcc7942_1406 [afuC] + Synpcc7942_1407 [afuB] + Synpcc7942_1409 [afuA]/Synpcc7942_2175 [afuA] (relation type not given).
- Molybdate is linked to the complex of Synpcc7942_1532 [modB] + Synpcc7942_1531 [modA] (relation type not given).
- L-Amino acid is linked to the complex of Synpcc7942_0249 [aapP] + Synpcc7942_0248 [aapM] + Synpcc7942_0247 [aapQ] + Synpcc7942_0246 [aapJ] (relation type not given).
- Lipopolysaccharide is linked to the complex of Synpcc7942_0513 [lptB] + Synpcc7942_0512 [lptG] (relation type not given).
- Maltose/Maltodextrin is linked to Synpcc7942_0960 [msmX]/Synpcc7942_0947 [msmX] (relation type not given).
- Galactose oligosaccharide/Cyclomaltodextrin/Maltodextrin is linked to Synpcc7942_0960 [msmX]/Synpcc7942_0947 [msmX] (relation type not given).
- L-Valine/L-Leucine/L-Isoleucine is linked to the complex of Synpcc7942_2492 [livF] + Synpcc7942_2493 [livG] + Synpcc7942_2494 [livM] + Synpcc7942_2495 [livH] + Synpcc7942_2496 [livK] (relation type not given).
- Melibiose/Raffinose/Isomaltotriose is linked to Synpcc7942_0960 [msmX]/Synpcc7942_0947 [msmX] (relation type not given).
- Mannitol/D-Sorbitol is linked to Synpcc7942_0960 [msmX]/Synpcc7942_0947 [msmX] (relation type not given).
- Glycine/L-Alanine/L-Glutamine is linked to the complex of Synpcc7942_0815 [natE] + Synpcc7942_1893 [natA] + Synpcc7942_2177 [natD] + Synpcc7942_1894 [natC] + Synpcc7942_1861 [natB] (relation type not given).
- Sucrose/Maltose/alpha,alpha-Trehalose is linked to Synpcc7942_0960 [msmX]/Synpcc7942_0947 [msmX] (relation type not given).
- alpha,alpha-Trehalose/Maltose is linked to the complex of Synpcc7942_0948 [thuG] + Synpcc7942_0949 [thuF] + Synpcc7942_0950 [thuE] (relation type not given).
- Cellobiose is linked to Synpcc7942_0960 [msmX]/Synpcc7942_0947 [msmX] (relation type not given).
- Chitobiose is linked to the complex of Synpcc7942_0471 [chiG] + Synpcc7942_0526 [chiF] + Synpcc7942_2417 [chiE] (relation type not given).
- alpha-1,5-L-Arabinobiose/alpha-1,5-L-Arabinotriose/alpha-1,5-L-Arabinotetraose is linked to Synpcc7942_0960 [msmX]/Synpcc7942_0947 [msmX] (relation type not given).
- Chitobiose is linked to Synpcc7942_0960 [msmX]/Synpcc7942_0947 [msmX] (relation type not given).
- Phospholipid is linked to the complex of Synpcc7942_0350 [mlaF] + Synpcc7942_0378 [mlaE] + Synpcc7942_0351 [mlaD] (relation type not given).
- D-Glucose/D-Mannose is linked to Synpcc7942_0960 [msmX]/Synpcc7942_0947 [msmX] (relation type not given).
- Biotin is linked to Synpcc7942_1727 [bioY] (relation type not given).
- Biotin is linked to the complex of Synpcc7942_2341 [ecfT] + Synpcc7942_1639 [ecfA1] + Synpcc7942_1727 [bioY] + Synpcc7942_0560 [ecfA2] (relation type not given).

[Genes]
- Synpcc7942_1686: Thiosulphate-binding protein [K02048]
- Synpcc7942_1681: Thiosulphate-binding protein [K23163]
- Synpcc7942_1722: Thiosulphate-binding protein [K23163]
- Synpcc7942_1682: Sulphate transport system permease protein 2 [K02046]
- Synpcc7942_1687: Sulfate ABC transporter, permease protein CysT [K02046]
- Synpcc7942_1685: Sulphate transport system permease protein 2 [K02047]
- Synpcc7942_1688: Sulfate ABC transporter, permease protein CysW [K02047]
- Synpcc7942_1680: Sulphate transport system permease protein 1 [K02045; EC 7.3.2.3]
- Synpcc7942_2107: ABC-type nitrate/sulfonate/bicarbonate transport systems periplasmic components-like [K15576]
- Synpcc7942_1239: ABC-type nitrate/nitrite transport system substrate-binding protein [K15576]
- Synpcc7942_1238: nitrate transport permease [K15577]
- Synpcc7942_2106: nitrate transport permease [K15577]
- Synpcc7942_1237: nitrate transport ATP-binding subunits C and D [K15578; EC 7.3.2.4]
- Synpcc7942_2105: nitrate transport ATP-binding subunits C and D [K15578; EC 7.3.2.4]
- Synpcc7942_1236: nitrate transport ATP-binding subunits C and D [K15579]
- Synpcc7942_1488: membrane protein [K11950]
- Synpcc7942_1489: nitrate transport permease [K11951]
- Synpcc7942_1490: nitrate transport ATP-binding subunits C and D [K11952; EC 7.3.2.-]
- Synpcc7942_1491: nitrate transport ATP-binding subunits C and D [K11953; EC 7.3.2.-]
- Synpcc7942_1531: molybdenum ABC transporter, periplasmic molybdate-binding protein [K02020]
- Synpcc7942_1532: Molybdate ABC transporter, permease protein [K02018]
- Synpcc7942_1409: iron transport system substrate-binding protein [K02012]
- Synpcc7942_2175: transport system substrate-binding protein [K02012]
- Synpcc7942_1407: iron(III) ABC transporter permease protein [K02011]
- Synpcc7942_1406: ATPase [K02010; EC 7.2.2.7]
- Synpcc7942_0960: ATPase [K10112; EC 7.5.2.-]
- Synpcc7942_0947: ATPase [K10112; EC 7.5.2.-]
- Synpcc7942_0950: putative multiple sugar transport system substrate-binding protein [K10236]
- Synpcc7942_0949: permease protein of sugar ABC transporter [K10237]
- Synpcc7942_0948: permease protein of sugar ABC transporter [K10238]
- Synpcc7942_2417: transcriptional regulator, ABC transporter [K17244]
- Synpcc7942_0526: ABC-type sugar transport systems permease components-like [K17245]
- Synpcc7942_0471: ABC-type sugar transport system permease component-like [K17246]
- Synpcc7942_0351: putative ABC transport system substrate-binding protein [K02067]
- Synpcc7942_0378: Protein of unknown function DUF140 [K02066]
- Synpcc7942_0350: ATPase [K02065]
- Synpcc7942_2444: Phosphate binding protein [K02040]
- Synpcc7942_2445: Phosphate binding protein [K02040]
- Synpcc7942_2443: Phosphate ABC transporter, permease protein PstC [K02037]
- Synpcc7942_2442: Phosphate transport system permease protein 2 [K02038]
- Synpcc7942_2441: Phosphate transport system permease protein 1 [K02036; EC 7.3.2.1]
- Synpcc7942_1450: ATPase [K02036; EC 7.3.2.1]
- Synpcc7942_0246: extracellular solute-binding protein, family 3 [K09969]
- Synpcc7942_0247: ABC-type permease for basic amino acids and glutamine [K09970]
- Synpcc7942_0248: Amino acid ABC transporter, permease protein, 3-TM region, His/Glu/Gln/Arg/opine [K09971]
- Synpcc7942_0249: ATPase [K09972; EC 7.4.2.1]
- Synpcc7942_2496: branched-chain amino-acid ABC transport system periplasmic binding protein [K01999]
- Synpcc7942_2495: integral membrane protein of the ABC-type Nat permease for neutral amino acids NatD [K01997]
- Synpcc7942_2494: putative branched-chain amino acid ABC transporter, permease protein [K01998]
- Synpcc7942_2493: ATPase [K01995]
- Synpcc7942_2492: ATPase [K01996]
- Synpcc7942_1861: periplasmic binding protein of ABC transporter for natural amino acids [K11954]
- Synpcc7942_1894: integral membrane protein of the ABC-type Nat permease for neutral amino acids [K11955]
- Synpcc7942_2177: integral membrane protein of the ABC-type Nat permease for neutral amino acids NatD [K11956]
- Synpcc7942_1893: ATPase [K11957]
- Synpcc7942_0815: ATPase [K11958]
- Synpcc7942_1727: BioY protein [K03523]
- Synpcc7942_2341: cobalt transport system permease protein [K16785]
- Synpcc7942_1639: ATPase [K16786; EC 7.-.-.-]
- Synpcc7942_0560: ATPase [K16787; EC 7.-.-.-]
- Synpcc7942_1126: ABC transporter permease protein [K09690]
- Synpcc7942_1244: ATPase [K09691; EC 7.5.2.14]
- Synpcc7942_0512: conserved hypothetical protein YCF84 [K11720]
- Synpcc7942_0513: ATPase [K06861; EC 7.5.2.5]
- Synpcc7942_0640: ATPase [K18889]
- Synpcc7942_0782: ATPase [K18890]
- Synpcc7942_1905: cyclic nucleotide-binding domain (cNMP-BD) protein [K11004]
- Synpcc7942_0622: ATPase [K02471]

[Compounds on the reference map, across all species]
Orthophosphate; L-Glutamate; D-Glucose; Heme; Manganese; Glycine; Zinc cation; L-Alanine; L-Lysine; L-Aspartate; Glutathione; Sulfate; L-Arginine; L-Glutamine; L-Serine; Copper; L-Ornithine; L-Phenylalanine; Urea; Nitrite; Sucrose; sn-Glycerol 3-phosphate; D-Fructose; Oligopeptide; Dipeptide; Choline; Glycerol; Biotin; D-Ribose; L-Leucine; Putrescine; L-Histidine; myo-Inositol; N-Acetyl-D-glucosamine; L-Proline; L-Amino acid; D-Mannose; Cobalt ion; D-Xylose; L-Valine; Cellobiose; L-Threonine; Maltose; Adenosine; Lactose; Nitrate; Taurine; Riboflavin; L-Arabinose; HCO3-; Nickel; Inosine; Uridine; Spermidine; Thiosulfate; Deoxyguanosine; D-Galacturonate; Lipopolysaccharide; Thiamine; Xylitol; Guanosine; Mannitol; L-Isoleucine; 5-Aminolevulinate; Pectate; Cytidine; Carnitine; L-Cystine; Raffinose; Erythritol; Deoxyuridine; Deoxyadenosine; Betaine; D-Sorbitol; D-Methionine; Phospholipid; Deoxycytidine; Choline sulfate; Cyclomaltodextrin; alpha,alpha-Trehalose; Orthophosphoric monoester; Hydroxyproline; Inositol 1-phosphate; 4-Trimethylammoniobutanoate; 4-Amino-5-hydroxymethyl-2-methylpyrimidine; Sodium cation; Cyanate; D-Allose; Phthalate; Xylobiose; Bacitracin; Chitobiose; Nopaline; D-Rhamnose; Xanthosine; Lipoprotein; Maltotriose; Maltodextrin; Oleandomycin; Isomaltotriose; Digalacturonate; 2-Aminoethylphosphonate; Galactose oligosaccharide; Methyl beta-D-galactoside; (E)-4-(Trimethylammonio)but-2-enoate; Octopine; Ciprofloxacin; Melibiose; Deoxyinosine; Vitamin B12; Fe(III)hydroxamate; Fe(III)dicitrate; Fe-enterobactin; Molybdate; Norfloxacin; Capsular polysaccharide; Lipo-oligosaccharide; Teichoic acid; Hemine; Sparfloxacin; Moxifloxacin; Polymyxin B; Colistin sulfate; Fe2+; Fe3+; Alkanesulfonate; Coelichelin; AI-2; Mannopine; Nickel(2+); N-Formyl-4-amino-5-aminomethyl-2-methylpyrimidine; alpha-1,5-L-Arabinobiose; alpha-1,5-L-Arabinotriose; alpha-1,5-L-Arabinotetraose; Aldotetraouronic acid; Tungstate; D-Galactofuranose; S-Methyl-L-cysteine; Maltotetraose

Name of this pathway: ABC transporters - Synechococcus elongatus PCC 7942 = FACHB-805
KEGG pathway syf02010
Class: Environmental Information Processing > Membrane transport

The ATP-binding cassette (ABC) transporters form one of the largest known protein families, and are widespread in bacteria, archaea, and eukaryotes. They couple ATP hydrolysis to active transport of a wide variety of substrates such as ions, sugars, lipids, sterols, peptides, proteins, and drugs. The structure of a prokaryotic ABC transporter usually consists of three components; typically two integral membrane proteins each having six transmembrane segments, two peripheral proteins that bind and hydrolyze ATP, and a periplasmic (or lipoprotein) substrate-binding protein. Many of the genes for the three components form operons as in fact observed in many bacterial and archaeal genomes. On the other hand, in a typical eukaryotic ABC transporter, the membrane spanning protein and the ATP-binding protein are fused, forming a multi-domain protein with the membrane-spanning domain (MSD) and the nucleotide-binding domain (NBD).
